MapMan bin: Lipid metabolism > glycerolipid biosynthesis > diacylglycerol
Species: Eragrostis curvula
Database: MapMan bin assignment (PLAZA 5.0)
Identifier: 5.2.2
Parent bin: Lipid metabolism > glycerolipid biosynthesis
Child terms with annotated genes: Lipid metabolism > glycerolipid biosynthesis > diacylglycerol > phosphatidate phosphatase (LPP-alpha) (11); Lipid metabolism > glycerolipid biosynthesis > diacylglycerol > phosphatidate phosphatase (LPP-beta) (2); Lipid metabolism > glycerolipid biosynthesis > diacylglycerol > phosphatidate phosphatase (LPP-gamma) (1); Lipid metabolism > glycerolipid biosynthesis > diacylglycerol > phosphatidate phosphatase (LPP-epsilon) (1)

Lipid metabolism > glycerolipid biosynthesis > diacylglycerol > phosphatidate phosphatase (LPP-alpha) (11):
EJB05_17337 EJB05_17529 EJB05_17530 EJB05_17532 EJB05_31691 EJB05_36574 EJB05_41554 EJB05_42552 EJB05_49674 EJB05_52027 EJB05_55689

Lipid metabolism > glycerolipid biosynthesis > diacylglycerol > phosphatidate phosphatase (LPP-beta) (2):
EJB05_20465, EJB05_20478

Lipid metabolism > glycerolipid biosynthesis > diacylglycerol > phosphatidate phosphatase (LPP-gamma) (1):
EJB05_07048

Lipid metabolism > glycerolipid biosynthesis > diacylglycerol > phosphatidate phosphatase (LPP-epsilon) (1):
EJB05_19661
